L-phenylalanine biosynthesis in Mediterraneibacter butyricigenes

Class: Amino-acid biosynthesis. Proteins placed by automatic annotation (unreviewed entries).

Sub-pathway: phenylpyruvate from prephenate
Step 1 of 1: prephenate dehydratase (EC 4.2.1.51); chorismate mutase (EC 5.4.99.5). Genes: pheA (KGMB01110_02220, A0A391P1H2)
  prephenate + H(+) = 3-phenylpyruvate + CO2 + H2O [RHEA:21648]
  chorismate = prephenate [RHEA:13897]
